Pathway: Glycolysis / Gluconeogenesis - Candidatus Velamenicoccus archaeovorus
KEGG pathway vai00010
Organism: Candidatus Velamenicoccus archaeovorus (Prokaryotes > Bacteria > Omnitrophota > Velamenicoccus)
The steps and any description are KEGG's general ones. This genome's genes are matched to them by orthology.
Class: Metabolism > Carbohydrate metabolism

Glycolysis is the process of converting glucose into pyruvate and generating small amounts of ATP (energy) and NADH (reducing power). It is a central pathway that produces important precursor metabolites: six-carbon compounds of glucose-6P and fructose-6P and three-carbon compounds of glycerone-P, glyceraldehyde-3P, glycerate-3P, phosphoenolpyruvate, and pyruvate. Acetyl-CoA, another important precursor metabolite, is produced by oxidative decarboxylation of pyruvate. When the enzyme genes of this pathway are examined in completely sequenced genomes, the reaction steps of three-carbon compounds from glycerone-P to pyruvate form a conserved core module, which is found in almost all organisms and which sometimes contains operon structures in bacterial genomes. Gluconeogenesis is a synthesis pathway of glucose from noncarbohydrate precursors. It is essentially a reversal of glycolysis with minor variations of alternative paths.

Glycolysis (Embden-Meyerhof pathway), glucose => pyruvate (module M00001, partly present)
1. alpha-D-Glucose => alpha-D-Glucose 6-phosphate. ATP + alpha-D-Glucose <=> ADP + alpha-D-Glucose 6-phosphate (R01786, EC 2.7.1.2). Catalysed by glucokinase: BU251_02980.
2. alpha-D-Glucose 6-phosphate <=> D-Fructose 6-phosphate (R13199, EC 5.3.1.9). Catalysed by glucose-6-phosphate isomerase: BU251_06840.
3. D-Fructose 6-phosphate => D-Fructose 1,6-bisphosphate. ATP + D-Fructose 6-phosphate <=> ADP + D-Fructose 1,6-bisphosphate (R00756, EC 2.7.1.11). Catalysed by 6-phosphofructokinase 1: BU251_00905; ATP-dependent phosphofructokinase / diphosphate-dependent phosphofructokinase: BU251_03785.
4. D-Fructose 1,6-bisphosphate <=> Glycerone phosphate + D-Glyceraldehyde 3-phosphate (R01068, EC 4.1.2.13). Catalysed by fructose-bisphosphate aldolase, class II: BU251_00910.
5. Glycerone phosphate <=> D-Glyceraldehyde 3-phosphate. D-Glyceraldehyde 3-phosphate <=> Glycerone phosphate (R01015, EC 5.3.1.1). Catalysed by triosephosphate isomerase (TIM): BU251_04060.
6. D-Glyceraldehyde 3-phosphate <=> 3-Phospho-D-glyceroyl phosphate. D-Glyceraldehyde 3-phosphate + Orthophosphate + NAD+ <=> 3-Phospho-D-glyceroyl phosphate + NADH + H+ (R01061, EC 1.2.1.12). Catalysed by glyceraldehyde 3-phosphate dehydrogenase (phosphorylating): BU251_04240.
7. 3-Phospho-D-glyceroyl phosphate <=> 3-Phospho-D-glycerate. Reaction R01512. No gene is listed for this step.
8. 3-Phospho-D-glycerate <=> 2-Phospho-D-glycerate. 2-Phospho-D-glycerate <=> 3-Phospho-D-glycerate (R01518, EC 5.4.2.12). Catalysed by 2,3-bisphosphoglycerate-independent phosphoglycerate mutase: BU251_04795, BU251_06895.
9. 2-Phospho-D-glycerate <=> Phosphoenolpyruvate. 2-Phospho-D-glycerate <=> Phosphoenolpyruvate + H2O (R00658, EC 4.2.1.11). Catalysed by enolase 1/2/3: BU251_07525.
10. Phosphoenolpyruvate => Pyruvate. ATP + Pyruvate <=> ADP + Phosphoenolpyruvate (R00200, EC 2.7.1.40). Catalysed by pyruvate kinase: BU251_01215.

Gluconeogenesis, oxaloacetate => fructose-6P (module M00003, partly present)
1. Oxaloacetate => Phosphoenolpyruvate. GTP + Oxaloacetate <=> GDP + Phosphoenolpyruvate + CO2 (R00431, EC 4.1.1.32). Catalysed by phosphoenolpyruvate carboxykinase (GTP): BU251_07675. Alternatively: ITP + Oxaloacetate <=> IDP + Phosphoenolpyruvate + CO2 (R00726, EC 4.1.1.32). Catalysed by phosphoenolpyruvate carboxykinase (GTP): BU251_07675.
2. Phosphoenolpyruvate <=> 2-Phospho-D-glycerate. Reaction R00658 (BU251_07525), as in step 9 of module M00001.
3. 2-Phospho-D-glycerate <=> 3-Phospho-D-glycerate. Reaction R01518 (BU251_04795, BU251_06895), as in step 8 of module M00001.
4. 3-Phospho-D-glycerate <=> 3-Phospho-D-glyceroyl phosphate. Reaction R01512. No gene is listed for this step.
5. 3-Phospho-D-glyceroyl phosphate <=> D-Glyceraldehyde 3-phosphate. Reaction R01061 (BU251_04240), as in step 6 of module M00001.
6. D-Glyceraldehyde 3-phosphate <=> Glycerone phosphate. Reaction R01015 (BU251_04060), as in step 5 of module M00001.
7. Glycerone phosphate + D-Glyceraldehyde 3-phosphate <=> D-Fructose 1,6-bisphosphate. Reaction R01068 (BU251_00910), as in step 4 of module M00001.
8. D-Fructose 1,6-bisphosphate => D-Fructose 6-phosphate. Reaction R00762. No gene is listed for this step.

Further reactions
Pyruvate <=> Acetyl-CoA. 2 Reduced ferredoxin + Acetyl-CoA + CO2 + 2 H+ <=> 2 Oxidized ferredoxin + Pyruvate + CoA (R01196, EC 1.2.7.1, 1.2.7.11). Catalysed by pyruvate ferredoxin oxidoreductase alpha subunit: porA (BU251_00535); pyruvate ferredoxin oxidoreductase beta subunit: BU251_00540; pyruvate ferredoxin oxidoreductase delta subunit: BU251_00530; pyruvate ferredoxin oxidoreductase gamma subunit: BU251_00525; 2-oxoglutarate/2-oxoacid ferredoxin oxidoreductase subunit alpha: BU251_06595, BU251_09375; 2-oxoglutarate/2-oxoacid ferredoxin oxidoreductase subunit beta: BU251_06590, BU251_09370.
Enzyme N6-(dihydrolipoyl)lysine <=> Enzyme N6-(lipoyl)lysine. Enzyme N6-(dihydrolipoyl)lysine + NAD+ <=> Enzyme N6-(lipoyl)lysine + NADH + H+ (R07618, EC 1.8.1.4). Catalysed by dihydrolipoyl dehydrogenase: BU251_03265.
beta-D-Glucose => beta-D-Glucose 6-phosphate. ATP + beta-D-Glucose <=> ADP + beta-D-Glucose 6-phosphate (R01600, EC 2.7.1.2). Catalysed by glucokinase: BU251_02980.
alpha-D-Glucose 6-phosphate <=> beta-D-Glucose 6-phosphate (R02739, EC 5.3.1.9). Catalysed by glucose-6-phosphate isomerase: BU251_06840.
alpha-D-Glucose 6-phosphate <=> beta-D-Fructose 6-phosphate (R02740, EC 5.3.1.9). Catalysed by glucose-6-phosphate isomerase: BU251_06840.
D-Fructose 6-phosphate <=> D-Fructose 1,6-bisphosphate. Diphosphate + D-Fructose 6-phosphate <=> Orthophosphate + D-Fructose 1,6-bisphosphate (R00764, EC 2.7.1.90). Catalysed by ATP-dependent phosphofructokinase / diphosphate-dependent phosphofructokinase: BU251_03785.
Pyruvate <=> Phosphoenolpyruvate. ATP + Pyruvate + Orthophosphate <=> AMP + Phosphoenolpyruvate + Diphosphate (R00206, EC 2.7.9.1). Catalysed by pyruvate, orthophosphate dikinase: BU251_04585.
D-Glucose 1-phosphate => alpha-D-Glucose. D-Glucose 1-phosphate + H2O <=> alpha-D-Glucose + Orthophosphate (R00947, EC 3.1.3.10). Catalysed by glucose-1-phosphatase: BU251_08065.

Compounds on the reference map, across all species
Pyruvate; Acetyl-CoA; D-Glucose; Acetate; Oxaloacetate; Thiamin diphosphate; Phosphoenolpyruvate; Acetaldehyde; D-Fructose 6-phosphate; D-Glucose 1-phosphate; Glycerone phosphate; D-Glyceraldehyde 3-phosphate; (S)-Lactate; 3-Phospho-D-glycerate; beta-D-Glucose; 3-Phospho-D-glyceroyl phosphate; alpha-D-Glucose; D-Fructose 1,6-bisphosphate; Ethanol; 2-Phospho-D-glycerate; alpha-D-Glucose 6-phosphate; 2,3-Bisphospho-D-glycerate; beta-D-Glucose 6-phosphate; Salicin; 2-(alpha-Hydroxyethyl)thiamine diphosphate; Arbutin; Arbutin 6-phosphate; Salicin 6-phosphate; Enzyme N6-(lipoyl)lysine; Enzyme N6-(dihydrolipoyl)lysine; [Dihydrolipoyllysine-residue acetyltransferase] S-acetyldihydrolipoyllysine

Modules complete in this genome
Pyruvate oxidation, pyruvate => acetyl-CoA (M00307)

Related pathways
Citrate cycle (TCA cycle); Pentose phosphate pathway; Starch and sucrose metabolism; Pyruvate metabolism; Propanoate metabolism; Carbon fixation by Calvin cycle
